L-proline biosynthesis in Stakelama tenebrarum

Class: Amino-acid biosynthesis. Proteins placed by automatic annotation (unreviewed entries).

Sub-pathway: L-glutamate 5-semialdehyde from L-glutamate
Step 1 of 2: glutamate 5-kinase (EC 2.7.2.11). Genes: proB (G5C33_08655, A0A6G6Y5H5)
  L-glutamate + ATP = L-glutamyl 5-phosphate + ADP [RHEA:14877]
Step 2 of 2: glutamate-5-semialdehyde dehydrogenase (EC 1.2.1.41). Genes: proA (G5C33_00735, A0A6G6Y0L7)
  L-glutamate 5-semialdehyde + phosphate + NADP(+) = L-glutamyl 5-phosphate + NADPH + H(+) [RHEA:19541]

Sub-pathway: L-proline from L-glutamate 5-semialdehyde
Step 1 of 1: pyrroline-5-carboxylate reductase (EC 1.5.1.2). Genes: proC (G5C33_07335, A0A6G6Y3W7)
  L-proline + NAD(+) = (S)-1-pyrroline-5-carboxylate + NADH + 2 H(+) [RHEA:14105]
  L-proline + NADP(+) = (S)-1-pyrroline-5-carboxylate + NADPH + 2 H(+) [RHEA:14109]
